PPP6R2: predicted functional interactions
Reactome functional interaction network. Organism: Homo sapiens.

- PPP6R2 has a predicted functional interaction (classifier score) with PPP6C (0.90), PPP6R1 (0.97), PPP6R3 (0.96).